Protein biosynthesis > ribosome biogenesis > large ribosomal subunit (LSU) > LSU processome > pre-60S ribosomal subunit nuclear assembly > assembly factor (RPF1)
Aquilegia oxysepala, MapMan bin assignment (PLAZA 5.0)

Identifier: 17.1.2.2.1.4
Parent bin: Protein biosynthesis > ribosome biogenesis > large ribosomal subunit (LSU) > LSU processome > pre-60S ribosomal subunit nuclear assembly

Genes assigned to this bin (3):
- Aqoxy2G04194
- Aqoxy4G02970
- Aqoxy2G01409
